Tricarboxylic acid cycle in Succiniclasticum ruminis

Class: Carbohydrate metabolism. Proteins placed by automatic annotation (unreviewed entries).

Sub-pathway: succinate from succinyl-CoA (ligase route)
Step 1 of 1: succinate--CoA ligase (ADP-forming) (EC 6.2.1.5); succinate--CoA ligase (GDP-forming) (EC 6.2.1.4). Genes: sucD (SAMN04487864_103181, A0A1G6JM05), sucC (SAMN04487864_103180, A0A1G6JM18)
  succinate + ATP + CoA = succinyl-CoA + ADP + phosphate [RHEA:17661]
  GTP + succinate + CoA = succinyl-CoA + GDP + phosphate [RHEA:22120]

Not placed at a step:
Other members. Genes: SAMN04487864_11136 (A0A1G6MZ49)
